Pyrroloquinoline quinone biosynthesis in Streptomyces cellostaticus

Class: Cofactor biosynthesis. Proteins placed by automatic annotation (unreviewed entries).

Member: pyrroloquinoline-quinone synthase (EC 1.3.3.11). Genes: pqqC (AQI88_26070, A0A101NI21), pqqC (AQI88_10680, A0A117PXP9)
  6-(2-amino-2-carboxyethyl)-7,8-dioxo-1,2,3,4,7,8-hexahydroquinoline-2,4-dicarboxylate + 3 O2 = pyrroloquinoline quinone + 2 H2O2 + 2 H2O + H(+) [RHEA:10692]
Member: PqqA peptide cyclase (EC 1.21.98.4). Genes: pqqE (AQI88_26080, A0A101NI92), pqqE (AQI88_10690, A0A117PX60)
  [PQQ precursor protein] + S-adenosyl-L-methionine = E-Y cross-linked-[PQQ precursor protein] + 5'-deoxyadenosine + L-methionine + H(+) [RHEA:56836]
Other members. Genes: pqqB (AQI88_26085, A0A101NHS3), AQI88_26075 (A0A101NHV0), AQI88_10685 (A0A101NPR2), pqqB (AQI88_10675, A0A101NQ20), pqqB (AQI88_16195, A0A117PWX1)
